# HS6ST3
Organism: Homo sapiens
Evidence: text mining, prediction, high-throughput screens or automatic expansion of pathway diagrams; not curated as such by hand
Identifier: Q8IZP7
Protein name: Heparan-sulfate 6-O-sulfotransferase 3

Text-mined or predicted regulation:
- Transcription factors without a cited paper, each regulates transcription of HS6ST3: CEBPA, CTCF, E2F1, EGR1, EPAS1, FOXA1, GATA2, GATA3, HNF4A, PRDM14, SOX2, STAT1, TFAP2C [PAZAR, DoRothEA confidence D]